Phospholipid biosynthesis I

Organism: Pistacia vera
Source: Plant Reactome R-PVE-1119402; GO: phospholipid biosynthetic process (GO:0008654)

Inferred computationally, by protein orthology, from the curated rice pathway; names of forms and residue numbers follow that pathway's proteins.

Part of: Fatty acid and lipid metabolism

Steps, following the curated links (steps without a link are placed after those that make their inputs):

Reaction 1: G3P from DHAP
Equation: DHAP + H+ + NAD(P)H → G3P + NAD(P)+
Takes place in: cytosol
Where:
  DHAP = glycerone phosphate(2-)
  G3P = sn-glycerol 3-phosphate(2-)

Reaction 2: Synthesis of 1-acyl-sn-glycerol-3-phosphate
Equation: G3P + acyl-CoA → 1-acyl LPA + CoA-SH
Takes place in: cytosol
Enzyme or catalyst: LOC116134336 [endoplasmic reticulum membrane], glycerol-3-phosphate O-acyltransferase activity (EC 2.3.1.15)
Where:
  1-acyl LPA = 1-acyl-sn-glycerol 3-phosphate
  CoA-SH = coenzyme A(4-)

Reaction 3: Synthesis of phosphatidic acid
Equation: 1-acyl LPA + acyl-CoA → PA + CoA-SH
Takes place in: cytosol
Enzyme or catalyst: Homologues of 1-acylglycerol-3-phosphate acyltransferase [endoplasmic reticulum membrane], 1-acylglycerol-3-phosphate O-acyltransferase activity (EC 2.3.1.51)
Where:
  PA = phosphatidate(2-)
  Homologues of 1-acylglycerol-3-phosphate acyltransferase = any of LOC116140060, LOC116109641
Next: step 4

Reaction 4: CDP-DAG synthesis
Equation: CTP [cytosol] + PA [cytosol] → CDP-DAG [endoplasmic reticulum membrane] + PPi [cytosol]
Enzyme or catalyst: Homologues of phosphatidate cytidylyltransferase [endoplasmic reticulum membrane], phosphatidate cytidylyltransferase activity (EC 2.7.7.41)
Where:
  CDP-DAG = CDP-diacylglycerol(2-)
  Homologues of phosphatidate cytidylyltransferase = any of LOC116119050, LOC116137646
Next: step 5
Leads on, in another pathway, to: CDP-diacylglycerol+glycerol-3-phosphate-->phosphatidylglycerol phosphate+CMP (in Cardiolipin biosynthesis)

Reaction 5: Synthesis of phosphatidylserine
Equation: L-Ser [cytosol] + CDP-DAG [endoplasmic reticulum membrane] → CMP [cytosol] + PS [endoplasmic reticulum membrane]
Enzyme or catalyst: LOC116123945 [endoplasmic reticulum membrane], CDP-diacylglycerol-serine O-phosphatidyltransferase activity (EC 2.7.8.8)
Where:
  L-Ser = L-serine zwitterion
  CMP = cytidine 5'-monophosphate(2-)
  PS = 3-sn-phosphatidyl-L-serine

Reaction 6: Decarboxylation of phosphatidylserine
Equation: PS [mitochondrial inner membrane] → PE [mitochondrial inner membrane] + CO2 [mitochondrial matrix]
Enzyme or catalyst: Phosphatidylserine decarboxylase [mitochondrial inner membrane], phosphatidylserine decarboxylase activity (EC 4.1.1.65)
Where:
  PE = phosphatidylethanolamine zwitterion
  Phosphatidylserine decarboxylase = any of Homologues of Phosphatidylserine decarboxylase
  Homologues of Phosphatidylserine decarboxylase = any of LOC116120795, LOC116141997

Reaction 7: Synthesis of 1-acyl-sn-glycerol-3-phosphate
Equation: acyl-CoA [chloroplast stroma] + G3P [chloroplast stroma] → 1-acyl-sn-glycerol-3-phosphate [chloroplast envelope] + CoA-SH [chloroplast stroma]
Enzyme or catalyst: Homologues of Glycerol-3-phosphate-O-acyltransferase [chloroplast stroma], glycerol-3-phosphate O-acyltransferase activity (EC 2.3.1.15)
Where:
  Homologues of Glycerol-3-phosphate-O-acyltransferase = any of LOC116119701, LOC116108680

Reaction 8: Synthesis of phosphatidic acid
Equation: 1-acyl-sn-glycerol-3-phosphate [chloroplast envelope] + acyl-CoA [chloroplast stroma] → PA [chloroplast envelope] + CoA-SH [chloroplast stroma]
Enzyme or catalyst: 1-acylglycerol-3-phosphate O-acyltransferase [chloroplast envelope], 1-acylglycerol-3-phosphate O-acyltransferase activity (EC 2.3.1.51)
Where:
  1-acylglycerol-3-phosphate O-acyltransferase = any of LOC116132865, Homologues of 1-acylglycerol-3-phosphate acyltransferase

Reaction 9: DHAP from G3P
Equation: G3P + NAD(P)+ → DHAP + H+ + NAD(P)H
Takes place in: cytosol
Enzyme or catalyst: Homologues of Glycerol-3-phosphate dehydrogenase, glycerol-3-phosphate dehydrogenase [NAD(P)+] activity (EC 1.1.1.94)
Where:
  Homologues of Glycerol-3-phosphate dehydrogenase = any of LOC116107848, LOC116123436

Members (17): LOC116107848, LOC116108680, LOC116109641, LOC116110619, LOC116119050, LOC116119701, LOC116120795, LOC116123436, LOC116123945, LOC116125481, LOC116132865, LOC116134336, LOC116137646, LOC116140060, LOC116141363, LOC116141997, LOC116144547